Carotenoid biosynthesis - Ectothiorhodospira sp. BSL-9
KEGG pathway ebs00906
Organism: Ectothiorhodospira sp. BSL-9 (Prokaryotes > Bacteria > other Gammaproteobacteria > Ectothiorhodospira)
Projected from a reference pathway through KEGG orthologs, so not all of it need apply to this organism.
Class: Metabolism > Metabolism of terpenoids and polyketides

## Lycopene biosynthesis, geranylgeranyl-PP => lycopene (module M00097, complete in this genome)
1. Geranylgeranyl diphosphate => Prephytoene diphosphate. 2 Geranylgeranyl diphosphate <=> Diphosphate + Prephytoene diphosphate (R02065, EC 2.5.1.32). Catalysed by 15-cis-phytoene synthase: ECTOBSL9_3059.
2. Prephytoene diphosphate => 15-cis-Phytoene. Prephytoene diphosphate <=> Diphosphate + 15-cis-Phytoene (R04218, EC 2.5.1.32). Catalysed by 15-cis-phytoene synthase: ECTOBSL9_3059.
3. 15-cis-Phytoene => 15,9'-dicis-Phytofluene. Reaction R09653. No gene is listed for this step.
4. 15,9'-dicis-Phytofluene => 9,15,9'-tricis-zeta-Carotene. Reaction R09654. No gene is listed for this step.
5. 9,15,9'-tricis-zeta-Carotene => 9,9'-dicis-zeta-Carotene. Reaction R09655. No gene is listed for this step.
6. 9,9'-dicis-zeta-Carotene => 7,9,9'-tricis-Neurosporene. Reaction R09656. No gene is listed for this step.
7. 7,9,9'-tricis-Neurosporene => 7,9,7',9'-tetracis-Lycopene. Reaction R09658. No gene is listed for this step.
8. 7,9,7',9'-tetracis-Lycopene => Lycopene. Reaction R07512. No gene is listed for this step.
9. From the product of step 2: 15-cis-Phytoene => all-trans-Phytofluene. 15-cis-Phytoene + Acceptor <=> all-trans-Phytofluene + Reduced acceptor (R09692, EC 1.3.99.28, 1.3.99.29, 1.3.99.31). Catalysed by phytoene desaturase: ECTOBSL9_3053, ECTOBSL9_2468.
10. all-trans-Phytofluene => all-trans-zeta-Carotene. all-trans-Phytofluene + Acceptor <=> all-trans-zeta-Carotene + Reduced acceptor (R04787, EC 1.3.99.28, 1.3.99.29, 1.3.99.31). Catalysed by phytoene desaturase: ECTOBSL9_3053, ECTOBSL9_2468.
11. all-trans-zeta-Carotene => all-trans-Neurosporene. all-trans-zeta-Carotene + Reduced acceptor + Oxygen <=> all-trans-Neurosporene + 2 H2O + Acceptor (R04798, EC 1.3.99.26, 1.3.99.28, 1.3.99.31). Catalysed by phytoene desaturase: ECTOBSL9_3053, ECTOBSL9_2468.
12. all-trans-Neurosporene => Lycopene. all-trans-Neurosporene + Reduced acceptor + Oxygen <=> Lycopene + Acceptor + 2 H2O (R04800, EC 1.3.99.26, 1.3.99.31). Catalysed by phytoene desaturase: ECTOBSL9_3053, ECTOBSL9_2468.

## Spirilloxanthin biosynthesis, bacteria, lycopene => spirilloxanthin (module M01039, complete in this genome)
1. Lycopene => 1-Hydroxy-1,2-dihydrolycopene. Lycopene + H2O <=> 1-Hydroxy-1,2-dihydrolycopene (R07519, EC 4.2.1.131). Catalysed by carotenoid 1,2-hydratase: ECTOBSL9_3051.
2. 1-Hydroxy-1,2-dihydrolycopene => 3,4-Dehydrorhodopin. 1-Hydroxy-1,2-dihydrolycopene + Acceptor <=> 3,4-Dehydrorhodopin + Reduced acceptor (R07520, EC 1.3.99.27). Catalysed by 1-hydroxycarotenoid 3,4-desaturase: ECTOBSL9_3050.
3. 3,4-Dehydrorhodopin => Anhydrorhodovibrin. 3,4-Dehydrorhodopin + S-Adenosyl-L-methionine <=> Anhydrorhodovibrin + S-Adenosyl-L-homocysteine (R07521, EC 2.1.1.210). Catalysed by demethylspheroidene O-methyltransferase: ECTOBSL9_3048.
4. Anhydrorhodovibrin => Rhodovibrin. Anhydrorhodovibrin + H2O <=> Rhodovibrin (R07522, EC 4.2.1.131). Catalysed by carotenoid 1,2-hydratase: ECTOBSL9_3051.
5. Rhodovibrin <=> Hydroxyspirilloxanthin (R07523, EC 1.3.99.27). Catalysed by 1-hydroxycarotenoid 3,4-desaturase: ECTOBSL9_3050.
6. Hydroxyspirilloxanthin => Spirilloxanthin. Hydroxyspirilloxanthin + S-Adenosyl-L-methionine <=> Spirilloxanthin + S-Adenosyl-L-homocysteine (R07524, EC 2.1.1.210). Catalysed by demethylspheroidene O-methyltransferase: ECTOBSL9_3048.

## Further reactions
* gamma-Carotene => 1'-Hydroxy-gamma-carotene. gamma-Carotene + H2O <=> 1'-Hydroxy-gamma-carotene (R07516, EC 4.2.1.131). Catalysed by carotenoid 1,2-hydratase: ECTOBSL9_3051.
* 1'-Hydroxy-1',2'-dihydro-beta,psi-caroten-4'-one => Thiothece-474. 1'-Hydroxy-1',2'-dihydro-beta,psi-caroten-4'-one + S-Adenosyl-L-methionine <=> Thiothece-474 + S-Adenosyl-L-homocysteine (R12753, EC 2.1.1.210). Catalysed by demethylspheroidene O-methyltransferase: ECTOBSL9_3048.
* Prephytoene diphosphate => 15-cis-Phytoene. Prephytoene diphosphate <=> all-trans-Phytoene + Diphosphate (R07270, EC 2.5.1.32). Catalysed by 15-cis-phytoene synthase: ECTOBSL9_3059.
* all-trans-Neurosporene => Chloroxanthin. all-trans-Neurosporene + H2O <=> Chloroxanthin (R07532, EC 4.2.1.131). Catalysed by carotenoid 1,2-hydratase: ECTOBSL9_3051.
* Chloroxanthin => 3,4-Dihydrospheroidene. Chloroxanthin + S-Adenosyl-L-methionine <=> 3,4-Dihydrospheroidene + S-Adenosyl-L-homocysteine (R07533, EC 2.1.1.210). Catalysed by demethylspheroidene O-methyltransferase: ECTOBSL9_3048.
* Chloroxanthin <=> Demethylspheroidene (R07534, EC 1.3.99.27). Catalysed by 1-hydroxycarotenoid 3,4-desaturase: ECTOBSL9_3050.
* Demethylspheroidene => Spheroidene. Demethylspheroidene + S-Adenosyl-L-methionine <=> Spheroidene + S-Adenosyl-L-homocysteine (R07535, EC 2.1.1.210). Catalysed by demethylspheroidene O-methyltransferase: ECTOBSL9_3048.
* Spheroidene => Hydroxyspheroidene. Spheroidene + H2O <=> Hydroxyspheroidene (R07536, EC 4.2.1.131). Catalysed by carotenoid 1,2-hydratase: ECTOBSL9_3051.
* Spheroidenone => Hydroxyspheroidenone. Spheroidenone + H2O <=> Hydroxyspheroidenone (R07539, EC 4.2.1.131). Catalysed by carotenoid 1,2-hydratase: ECTOBSL9_3051.
* 1-Hydroxy-1,2-dihydrolycopene => 3,4-Dihydroanhydrorhodovibrin. 1-Hydroxy-1,2-dihydrolycopene + S-Adenosyl-L-methionine <=> 3,4-Dihydroanhydrorhodovibrin + S-Adenosyl-L-homocysteine (R07527, EC 2.1.1.210). Catalysed by demethylspheroidene O-methyltransferase: ECTOBSL9_3048.
* 3,4-Dihydroanhydrorhodovibrin => 3',4'-Dihydrorhodovibrin. 3,4-Dihydroanhydrorhodovibrin + H2O <=> 3',4'-Dihydrorhodovibrin (R07528, EC 4.2.1.131). Catalysed by carotenoid 1,2-hydratase: ECTOBSL9_3051.
* 3',4'-Dihydrorhodovibrin => 3,4,3',4'-Tetrahydrospirilloxanthin. 3',4'-Dihydrorhodovibrin + S-Adenosyl-L-methionine <=> 3,4,3',4'-Tetrahydrospirilloxanthin + S-Adenosyl-L-homocysteine (R07529, EC 2.1.1.210). Catalysed by demethylspheroidene O-methyltransferase: ECTOBSL9_3048.
* Chlorobactene => Hydroxychlorobactene. Chlorobactene + H2O <=> Hydroxychlorobactene (R07543, EC 4.2.1.131). Catalysed by carotenoid 1,2-hydratase: ECTOBSL9_3051.
* 1'-Hydroxy-gamma-carotene <=> 1'-Hydroxytorulene (R07517, EC 1.14.99.-). Catalysed by 1-hydroxycarotenoid 3,4-desaturase: ECTOBSL9_3050.

## Compounds on the reference map, across all species
Geranylgeranyl diphosphate; trans,trans-Farnesyl diphosphate; beta-Carotene; Prephytoene diphosphate; Presqualene diphosphate; all-trans-Phytoene; all-trans-Phytofluene; 15-cis-Phytoene; all-trans-zeta-Carotene; all-trans-Neurosporene; Lycopene; alpha-Carotene; beta-Zeacarotene; gamma-Carotene; Abscisate; Zeaxanthin; Antheraxanthin; Astaxanthin; Canthaxanthin; Capsanthin; Capsorubin; delta-Carotene; Zeinoxanthin; beta-Cryptoxanthin; Echinenone; Lutein; Neoxanthin; Neurosporaxanthin; Torulene; Violaxanthin; Strigol; Phaseic acid; 9'-cis-Neoxanthin; 9-cis-Violaxanthin; Xanthoxin; Xanthoxic acid; Abscisic aldehyde; Abscisic alcohol; 8'-Hydroxyabscisate; 9,9'-dicis-zeta-Carotene; 7,9,7',9'-tetracis-Lycopene; 1'-Hydroxy-gamma-carotene; 1'-Hydroxytorulene; 1'-Hydroxy-gamma-carotene glucoside; 1'-Hydroxy-gamma-carotene glucoside ester; 3,4-Dehydrolycopene; 3,4-Dehydrorhodopin; Anhydrorhodovibrin; Rhodovibrin; Hydroxyspirilloxanthin; Spirilloxanthin; 2-Ketospirilloxanthin; 2,2'-Diketospirilloxanthin; 3,4-Dihydroanhydrorhodovibrin; 3',4'-Dihydrorhodovibrin; 3,4,3',4'-Tetrahydrospirilloxanthin; Chloroxanthin; 3,4-Dihydrospheroidene; Demethylspheroidene; Spheroidene; Hydroxyspheroidene; Spheroidenone; Hydroxyspheroidenone; Chlorobactene; Hydroxychlorobactene; Hydroxychlorobactene glucoside; Hydroxychlorobactene glucoside ester; (2'S)-Deoxymyxol 2'-(2,4-di-O-methyl-alpha-L-fucoside); (3R,2'S)-Myxol 2'-(2,4-di-O-methyl-alpha-L-fucoside); (2'S)-Deoxymyxol 2'-alpha-L-fucoside; (3R,2'S)-Myxol 2'-alpha-L-fucoside; (3S,2'S)-4-Ketomyxol 2'-alpha-L-fucoside; Isorenieratene; 3'-Hydroxyechinenone; 3-Hydroxyechinenone; Phoenicoxanthin; Adonixanthin; Zeaxanthin diglucoside; Abscisic acid glucose ester; Dihydrophaseic acid; alpha-Cryptoxanthin; Thermocryptoxanthin; Thermozeaxanthin; Thermobiszeaxanthin; 4,4'-Diapophytoene; 4,4'-Diaponeurosporene; 4,4'-Diaponeurosporenic acid; Glucosyl-4,4'-diaponeurosporenoate; Staphyloxanthin; Rhodopinal; Rhodopinal glucoside; (2S,2'S)-Oscillol; (2S,2'S)-Oscillol 2,2'-di(alpha-L-fucoside); epsilon-Carotene; R.g.-Keto I; R.g.-Keto III; Thiothece-474; Okenone; Caloxanthin; Nostoxanthin; 7,8-Dihydro-beta-carotene; beta-Isorenieratene; Astaxanthin diester; Strigolactone ABC-rings; 5-Deoxystrigol; 7,9,9'-tricis-Neurosporene; 9,15,9'-tricis-zeta-Carotene; 15,9'-dicis-Phytofluene; 1-Hydroxy-1,2-dihydrolycopene; 4,4'-Diapolycopene; 4,4'-Diapolycopenedial; 4'-Apo-beta,psi-caroten-4'-al; 9-cis-beta-Carotene; 9-cis-10'-Apo-beta-carotenal; Carlactone; 4,4'-Diapolycopene-4,4'-dioate; Dihydroisopentenyldehydrorhodopin; Isopentenyldehydrorhodopin; Dihydrobisanhydrobacterioruberin; 1'-Hydroxy-1',2'-dihydro-beta,psi-caroten-4'-one; Bisanhydrobacterioruberin; Monoanhydrobacterioruberin; Bacterioruberin

## Modules complete in this genome
* Lycopene biosynthesis, geranylgeranyl-PP => lycopene (M00097)
* Spirilloxanthin biosynthesis, bacteria, lycopene => spirilloxanthin (M01039)

## Related pathways
* Terpenoid backbone biosynthesis
